Solute transport > carrier-mediated transport > APC superfamily
Citrus clementina, MapMan bin assignment (PLAZA 5.0)

Identifier: 24.2.3
Parent bin: Solute transport > carrier-mediated transport
Child terms with annotated genes: Solute transport > carrier-mediated transport > APC superfamily > SulP family (12); Solute transport > carrier-mediated transport > APC superfamily > metal cation transporter (NRAMP) (4); Solute transport > carrier-mediated transport > APC superfamily > potassium cation transporter (HAK/KUP/KT) (17); Solute transport > carrier-mediated transport > APC superfamily > NCS-1 family (1); Solute transport > carrier-mediated transport > APC superfamily > NCS-2 family (12); Solute transport > carrier-mediated transport > APC superfamily > AAAP family (43); Solute transport > carrier-mediated transport > APC superfamily > APC family (21); Solute transport > carrier-mediated transport > APC superfamily > borate transporter (BOR) (6); Solute transport > carrier-mediated transport > APC superfamily > proton:urea symporter (DUR) (1); Solute transport > carrier-mediated transport > APC superfamily > aromatic amino acid transporter (HAAAP) (3); Solute transport > carrier-mediated transport > APC superfamily > cation:chloride co-transporter (CCC) (1)

Solute transport > carrier-mediated transport > APC superfamily > SulP family (12):
LOC18055840 LOC18036112 LOC18055071 LOC18037340 LOC18045055 LOC18048273 LOC18053302 LOC18055841 LOC18032150 LOC18040752 LOC18037785 LOC18040483

Solute transport > carrier-mediated transport > APC superfamily > metal cation transporter (NRAMP) (4):
LOC18036430, LOC18037608, LOC18040409, LOC18042337

Solute transport > carrier-mediated transport > APC superfamily > potassium cation transporter (HAK/KUP/KT) (17):
- Ciclev10006583m.g
- LOC18051903 (probable potassium transporter 13)
- LOC18048852 (potassium transporter 3)
- LOC18051446 (potassium transporter 11)
- LOC18044244 (putative potassium transporter 12)
- LOC18043736 (potassium transporter 5)
- LOC18037330 (potassium transporter 7)
- LOC18052544 (probable potassium transporter 17)
- LOC18034383 (potassium transporter 1)
- LOC18045605 (potassium transporter 2)
- LOC18047907 (potassium transporter 5)
- Ciclev10014611m.g
- LOC18043735 (potassium transporter 5)
- LOC18044245 (potassium transporter 6)
- LOC18052002 (potassium transporter 11)
- LOC18051343 (potassium transporter 4)
- LOC18036368 (potassium transporter 5)

Solute transport > carrier-mediated transport > APC superfamily > NCS-1 family (1):
- LOC18038641 (purine-uracil permease NCS1)

Solute transport > carrier-mediated transport > APC superfamily > NCS-2 family (12):
- LOC18033593 (nucleobase-ascorbate transporter 4)
- LOC18035524 (nucleobase-ascorbate transporter 4)
- LOC18035678 (nucleobase-ascorbate transporter 12)
- LOC18037063 (nucleobase-ascorbate transporter 11)
- LOC18039609 (adenine/guanine permease AZG1)
- LOC18042454 (nucleobase-ascorbate transporter 3)
- LOC18043253 (adenine/guanine permease AZG1)
- LOC18045703 (nucleobase-ascorbate transporter 6)
- LOC18047793 (nucleobase-ascorbate transporter 6)
- LOC18050179 (adenine/guanine permease AZG2)
- LOC18050943 (nucleobase-ascorbate transporter 1)
- LOC18051246 (nucleobase-ascorbate transporter 2)

Solute transport > carrier-mediated transport > APC superfamily > AAAP family (43):
Ciclev10028692m.g, LOC18031402, LOC18034188, LOC18034196, LOC18034947, LOC18035533, LOC18035651, LOC18035676, LOC18036923, LOC18037631, LOC18038157, LOC18038491, LOC18038630, LOC18038820, LOC18039113, LOC18039280, LOC18040207, LOC18040324, LOC18041108, LOC18041578, LOC18041665, LOC18042449, LOC18042610, LOC18043556, LOC18044036,
LOC18044564, LOC18045142, LOC18045433, LOC18045480, LOC18045672, LOC18047579, LOC18048264, LOC18049153, LOC18049367, LOC18049637, LOC18049857, LOC18053577, LOC18053579, LOC18055024, LOC18055061, LOC18055229, LOC18055230, LOC18055366

Solute transport > carrier-mediated transport > APC superfamily > APC family (21):
- LOC18041501 (amino-acid permease BAT1 homolog)
- LOC18051474 (cationic amino acid transporter 5)
- Ciclev10003745m.g
- Ciclev10003646m.g
- Ciclev10001087m.g
- LOC18052351 (amino-acid permease BAT1)
- LOC18051183 (probable polyamine transporter At3g13620)
- Ciclev10001183m.g
- LOC18033808 (serine/threonine protein phosphatase 2A 57 kDa regulatory subunit B')
- LOC18035502 (probable polyamine transporter At3g19553)
- LOC18050092 (cationic amino acid transporter 8, vacuolar)
- LOC18050423 (cationic amino acid transporter 7, chloroplastic)
- LOC18051182 (probable polyamine transporter At3g13620)
- Ciclev10001693m.g
- LOC18050189 (cationic amino acid transporter 2, vacuolar)
- LOC18052219 (cationic amino acid transporter 1)
- Ciclev10000996m.g
- LOC18049397 (cationic amino acid transporter 6, chloroplastic)
- LOC18049847 (cationic amino acid transporter 9, chloroplastic)
- Ciclev10018362m.g
- LOC18041153 (probable polyamine transporter At1g31830)

Solute transport > carrier-mediated transport > APC superfamily > borate transporter (BOR) (6):
Ciclev10027318m.g, LOC18032151, LOC18036378, LOC18045971, LOC18049077, LOC18054944

Solute transport > carrier-mediated transport > APC superfamily > proton:urea symporter (DUR) (1):
- LOC18042514 (urea-proton symporter DUR3)

Solute transport > carrier-mediated transport > APC superfamily > aromatic amino acid transporter (HAAAP) (3):
- LOC18051129 (tyrosine-specific transport protein)
- LOC18046233 (tyrosine-specific transport protein)
- LOC18044951 (tyrosine-specific transport protein 2)

Solute transport > carrier-mediated transport > APC superfamily > cation:chloride co-transporter (CCC) (1):
LOC18052591
